AGORA2 Bacteroides fragilis str 3986 T B 9, a genome-scale metabolic model of Bacteroides fragilis str 3986 T B 9: subsystems with one or two reactions

Aminobenzoate degradation
- 4-nitrophenyl phosphate(2-) + H2O -> H+ + phosphate + 4-Hydroxynitrobenzene, p-Nitrophenol in the cytosol. 4-Nitrophenyl phosphate phosphohydrolase (EC 3.1.3.1, 3.1.3.2, 3.1.3.41), encoded by M083_RS19185 or M083_RS13265 or M083_RS16470.
- Benzamide + H2O -> benzoate + Ammonium in the cytosol. Acylamide aminohydrolase (EC 3.5.1.4), encoded by M083_RS10955 or M083_RS08690.

Butanoate metabolism
- (R)-Acetoin + CoA + NAD+ <-> Acetaldehyde + Acetyl-CoA + H+ + NADH in the cytosol. acetoin dehydrogenase complex (EC 2.3.1.190), encoded by (M083_RS13855 or M083_RS14285) and (M083_RS13840 or M083_RS14270) and (M083_RS14275 or M083_RS13845) and (M083_RS14270 or M083_RS13840).
- ATP + Butyrate <-> ADP + Butanoyl phosphate in the cytosol. Butyrate kinase, reversible (EC 2.7.2.7), encoded by M083_RS03200.

Phosphonate and phosphinate metabolism
- (2-Aminoethyl)phosphonate + Pyruvate -> L-alanine + Phosphonoacetaldehyde in the cytosol. 2 aminoethylphosphonate pyruvate transaminase (EC 2.6.1.37), encoded by M083_RS06130.

Glutathione metabolism
- L-cysteinylglycine + H2O -> L-cysteine + Glycine in the cytosol. Alanyl Aminopeptidase (Cys-Gly) (EC 3.4.11.1, 3.4.11.2, 3.4.11.23, 3.4.13.-, 3.4.13.18), encoded by M083_RS03915 or M083_RS18395 or (M083_RS08080 or M083_RS17755 or M083_RS07930).
- 2 Reduced glutathione + NADP+ <-> Oxidized glutathione + H+ + NADPH in the cytosol. glutathione disulfide reductase (EC 1.8.1.7), no gene assigned.

Beta-alanine metabolism
- L-aspartate + H+ -> beta-alanine + CO2 in the cytosol. Aspartate 1-Decarboxylase (EC 4.1.1.11, 4.1.1.15), encoded by M083_RS16750.

Transport, extracellular
- Benzamide [extracellular space] <-> Benzamide [periplasm]. Benzamide diffusion extracellular to periplasm, no gene assigned.

Benzoate degradation
- 2-Carboxy-2,5-dihydro-5-oxofuran-2-acetate + H+ -> 5-Oxo-4,5-dihydrofuran-2-acetate + CO2 in the cytosol. 4-carboxymuconolactone decarboxylase (EC 4.1.1.44), encoded by M083_RS12540.

Nucleotide sugar metabolism
- dTTP + D-Glucose 1-phosphate + H+ -> dTDP-glucose(2-) + Diphosphate in the cytosol. Glucose-1-Phosphate Thymidylyltransferase (EC 2.7.7.24), encoded by M083_RS10345 or M083_RS01600 or M083_RS06290 or M083_RS14670 or M083_RS00370 or M083_RS16355 or M083_RS01655 or M083_RS06050.
- dTDP-glucose(2-) -> dTDP-4-dehydro-6-deoxy-alpha-D-glucose(2-) + H2O in the cytosol. DTDPglucose 4, 6-Dehydratase (EC 4.2.1.46), encoded by M083_RS06055 or M083_RS0121260.

tRNA Charging
- L-Glutamyl-tRNA(Glu) + H+ + NADPH -> L-Glutamate 1-semialdehyde + NADP+ + tRNA (Glu) in the cytosol. glutamyl-tRNA reductase (EC 1.2.1.70), no gene assigned.
- ATP + L-glutamate + tRNA (Glu) -> AMP + L-Glutamyl-tRNA(Glu) + Diphosphate in the cytosol. Glutamyl-tRNA synthetase (EC 6.1.1.17), encoded by M083_RS03675.

Tetrahydrobiopterin metabolism
- GTP + H2O -> 7,8-dihydroneopterin 3-triphosphate(4-) + Formate + H+ in the cytosol. GTP Cyclohydrolase I (EC 3.5.4.16), encoded by M083_RS04950.

Miscellaneous
- CO2 + H2O <-> H+ + Bicarbonate in the cytosol. Carboxylic Acid Dissociation (EC 4.2.1.1), encoded by M083_RS07700.

Biosynthesis of siderophore group nonribosomal peptides
- H2O + Isochorismate -> 2,3-Dihydro-2,3-dihydroxybenzoate + Pyruvate in the cytosol. isochorismatase (EC 3.3.2.1), encoded by M083_RS06805 or M083_RS06855.

Squalene and cholesterol synthesis
- Isopentenyl diphosphate <-> Dimethylallyl diphosphate in the cytosol. Isopentenyl-Diphosphate D-Isomerase (EC 5.3.3.2), encoded by M083_RS05275 or M083_RS16875.

Glyoxylate and dicarboxylate metabolism
- H+ + (S)-lactaldehyde + NADH <-> (S)-propane-1,2-diol + NAD+ in the cytosol. lacaldehyde reductase (S-propane-1,2-diol forming) (EC 1.1.1.77), encoded by M083_RS20075.
- 2-phosphonatoglycolate(3-) + H2O -> glycolate + phosphate in the cytosol. Phosphoglycolate Phosphatase (EC 3.1.3.18), encoded by M083_RS07070 or M083_RS17280.

Aminophosphonate metabolism
- H2O + Phosphonoacetaldehyde -> Acetaldehyde + phosphate in the cytosol. phosphonoacetaldehyde hydrolase (EC 3.11.1.1), encoded by M083_RS06125.

Oxidative phosphorylation
- H2O + Diphosphate -> H+ + 2 phosphate in the cytosol. Inorganic Diphosphatase (EC 3.6.1.1), encoded by M083_RS16725.

Others
- NADP+ + Protein dithiol <-> H+ + NADPH + Protein disulfide in the cytosol. NADPH protein-disulfide oxidoreductase, encoded by M083_RS08310.
- H2O + Peptide-L-methionine + Oxidized thioredoxin <-> Peptide-L-methionine (R)-S-oxide + Reduced thioredoxin in the cytosol. Peptide-methionine thioredoxin-disulfide S-oxidoreductase, encoded by M083_RS06630.

Lipoate metabolism
- ATP + Lipoate <-> lipoyl-AMP(1-) + Diphosphate in the cytosol. RE1944 (EC 2.3.1.65), encoded by M083_RS14280 or M083_RS13850.

Bile acid synthesis
- Cholate + H2O + NADP+ -> deoxycholic acid + H+ + NADPH + O2 in the cytosol. RE2112, no gene assigned.

Sulfur metabolism
- ATP + GTP + H2O + sulfate -> 5-adenylyl sulfate(2-) + GDP + phosphate + Diphosphate in the cytosol. Sulfate adenyltransferase (EC 2.7.7.4), encoded by (M083_RS14090 or M083_RS13660) and (M083_RS14095 or M083_RS13665).
- H+ + NADPH + Oxidized thioredoxin <-> NADP+ + Reduced thioredoxin in the cytosol. Thioredoxin reductase (EC 1.8.1.9), encoded by M083_RS16625.

ROS detoxification
- Hydrogen peroxide + Reduced thioredoxin -> 2 H2O + Oxidized thioredoxin in the cytosol. hydrogen peroxide reductase (thioredoxin) (EC 1.11.1.7), encoded by M083_RS01100 or M083_RS11655 or M083_RS18220 or M083_RS09925 or M083_RS15465 or M083_RS08395.
- 2 Hydrogen peroxide -> 2 H2O + O2 in the cytosol. Hydrogen-Peroxide:Hydrogen-Peroxide Oxidoreductase Ec:1.11.1.6, encoded by M083_RS15640.